Organism: Maudiozyma saulgeensis. Proteins placed by automatic annotation (unreviewed entries).

Member: 3-dehydrosphinganine reductase (EC 1.1.1.102). Genes: KASA_0P04543G (A0A1X7R1A6)
  sphinganine + NADP(+) = 3-oxosphinganine + NADPH + H(+) [RHEA:22640]

Pathway: sphingolipid metabolism (lipid metabolism) in Maudiozyma saulgeensis.
